MapMan bin: Protein modification > phosphorylation > TKL protein kinase superfamily > protein kinase (PERK-related)
Species: Lonicera japonica
Database: MapMan bin assignment (PLAZA 5.0)
Identifier: 18.4.1.32
Parent bin: Protein modification > phosphorylation > TKL protein kinase superfamily

Genes assigned to this bin (3):
- Lj4A781T93
- Lj5C46G9
- Lj7C673T9
